A KEGG organism pathway
Organism: Pseudomonas umsongensis (Prokaryotes > Bacteria > other Gammaproteobacteria > Pseudomonas)
Projected from a reference pathway through KEGG orthologs, so not all of it need apply to this organism.
Only part of this genome's gene assignments is listed here.

[Reaction sequence 1]
1) 3-Phospho-D-glycerate => 3-Phosphonooxypyruvate. 3-Phospho-D-glycerate + NAD+ <=> 3-Phosphonooxypyruvate + NADH + H+ (R01513, EC 1.1.1.95). Catalysed by D-3-phosphoglycerate dehydrogenase / 2-oxoglutarate reductase: serA (HGP31_29710).
2) 3-Phosphonooxypyruvate => O-Phospho-L-serine. O-Phospho-L-serine + 2-Oxoglutarate <=> 3-Phosphonooxypyruvate + L-Glutamate (R04173, EC 2.6.1.52). Catalysed by phosphoserine aminotransferase: serC (HGP31_08890).
3) O-Phospho-L-serine => L-Serine. O-Phospho-L-serine + H2O <=> L-Serine + Orthophosphate (R00582, EC 3.1.3.3). Catalysed by phosphoserine phosphatase: serB (HGP31_02785); phosphoserine / homoserine phosphotransferase: thrH (HGP31_22900).

[Reaction sequence 2 (genes listed for only part of it)]
1) Glycine => L-Serine. 5,10-Methylenetetrahydrofolate + Glycine + H2O <=> Tetrahydrofolate + L-Serine (R00945, EC 2.1.2.1). Catalysed by glycine hydroxymethyltransferase: HGP31_20035, HGP31_27105, HGP31_28845.
2) L-Serine => Hydroxypyruvate. Reaction R00588.
3) Hydroxypyruvate => D-Glycerate. D-Glycerate + NAD+ <=> Hydroxypyruvate + NADH + H+ (R01388, EC 1.1.1.29). Catalysed by glycerate dehydrogenase: HGP31_26255.
4) D-Glycerate => 2-Phospho-D-glycerate. D-Glycerate + ATP <=> 2-Phospho-D-glycerate + ADP (R08572, EC 2.7.1.165). Catalysed by glycerate 2-kinase: HGP31_08500.
5) 2-Phospho-D-glycerate <=> Phosphoenolpyruvate. 2-Phospho-D-glycerate <=> Phosphoenolpyruvate + H2O (R00658, EC 4.2.1.11). Catalysed by enolase 1/2/3: eno (HGP31_06030).
6) Phosphoenolpyruvate => Oxaloacetate. Orthophosphate + Oxaloacetate <=> H2O + Phosphoenolpyruvate + CO2 (R00345, EC 4.1.1.31). Catalysed by phosphoenolpyruvate carboxylase: ppc (HGP31_05780).
7) Oxaloacetate => (S)-Malate. Reaction R00342.
8) (S)-Malate => L-Malyl-CoA. Reaction R01256.
9) L-Malyl-CoA => Glyoxylate. Reaction R00473.
10) Glyoxylate => Glycine. Reaction R00588.

[Reaction sequence 3 (genes listed for only part of it)]
1) Formaldehyde => Glycerone. Reaction R01440.
2) Glycerone => Glycerone phosphate. Reaction R01011.
3) Glycerone phosphate <=> D-Fructose 1,6-bisphosphate. D-Fructose 1,6-bisphosphate <=> Glycerone phosphate + D-Glyceraldehyde 3-phosphate (R01068, EC 4.1.2.13). Catalysed by fructose-bisphosphate aldolase, class II: fba (HGP31_29080).
4) D-Fructose 1,6-bisphosphate => D-Fructose 6-phosphate. D-Fructose 1,6-bisphosphate + H2O <=> D-Fructose 6-phosphate + Orthophosphate (R00762, EC 3.1.3.11). Catalysed by fructose-1,6-bisphosphatase I: HGP31_02025.

[Further reactions]
* Acetyl phosphate <=> Acetyl-CoA. Acetyl-CoA + Orthophosphate <=> CoA + Acetyl phosphate (R00230, EC 2.3.1.8). Catalysed by phosphate acetyltransferase: pta (HGP31_04580).
* Acetate <=> Acetyl-CoA. ATP + Acetate + CoA <=> AMP + Diphosphate + Acetyl-CoA (R00235, EC 6.2.1.1). Catalysed by acetyl-CoA synthetase: acs (HGP31_10010), HGP31_10645, acsA (HGP31_15525), HGP31_16045, acs (HGP31_24760), acs (HGP31_26725).
* L-Serine => 5,10-Methylenetetrahydromethanopterin. L-Serine + 5,6,7,8-Tetrahydromethanopterin <=> 5,10-Methylenetetrahydromethanopterin + Glycine + H2O (R09099, EC 2.1.2.1). Catalysed by glycine hydroxymethyltransferase: HGP31_20035, HGP31_27105, HGP31_28845.
* 2-Phospho-D-glycerate <=> 3-Phospho-D-glycerate (R01518, EC 5.4.2.12). Catalysed by 2,3-bisphosphoglycerate-independent phosphoglycerate mutase: HGP31_01940.
* Formate => CO2. Formate + NAD+ <=> H+ + CO2 + NADH (R00519, EC 1.17.1.9). Catalysed by formate dehydrogenase major subunit: fdhF (HGP31_05225), fdnG (HGP31_14870); formate dehydrogenase iron-sulfur subunit: HGP31_05230, fdxH (HGP31_14875); formate dehydrogenase subunit delta: HGP31_05220; formate dehydrogenase subunit gamma: HGP31_05235, HGP31_14880.
* Pyruvate => Phosphoenolpyruvate. ATP + Pyruvate + H2O <=> AMP + Phosphoenolpyruvate + Orthophosphate (R00199, EC 2.7.9.2). Catalysed by pyruvate, water dikinase: ppsA (HGP31_22840).
* Methylamine => Formaldehyde. Methylamine + H2O + 2 Amicyanin <=> Formaldehyde + Ammonia + 2 Reduced amicyanin + 2 H+ (R00606, EC 1.4.9.1). Catalysed by quinohemoprotein amine dehydrogenase: peaA (HGP31_22220); methylamine dehydrogenase light chain: HGP31_18370; methylamine dehydrogenase heavy chain: HGP31_18355.
* Formaldehyde => Formate. Formaldehyde + NAD+ + H2O <=> Formate + NADH + H+ (R00604, EC 1.2.1.46). Catalysed by glutathione-independent formaldehyde dehydrogenase: fdhA (HGP31_28810).
* S-(Hydroxymethyl)glutathione => S-Formylglutathione. S-(Hydroxymethyl)glutathione + NAD+ <=> S-Formylglutathione + NADH + H+ (R06983, EC 1.1.1.284). Catalysed by S-(hydroxymethyl)glutathione dehydrogenase / alcohol dehydrogenase: HGP31_06050.
* S-Formylglutathione => Formate. S-Formylglutathione + H2O <=> Formate + Glutathione (R00527, EC 3.1.2.12). Catalysed by S-formylglutathione hydrolase: fghA (HGP31_06055).
* Methylamine => N-Methyl-L-glutamate. Methylamine + L-Glutamate <=> Ammonia + N-Methyl-L-glutamate (R01586, EC 2.1.1.21). Catalysed by methylamine---glutamate N-methyltransferase subunit A: HGP31_18510; methylamine---glutamate N-methyltransferase subunit B: HGP31_18505; methylamine---glutamate N-methyltransferase subunit C: HGP31_18500.

The pathway described above: Methane metabolism - Pseudomonas umsongensis
KEGG pathway pum00680
Class: Metabolism > Energy metabolism

[Modules complete in this genome]
* Serine biosynthesis, glycerate-3P => serine (M00020)
